# Valine, leucine and isoleucine degradation - Francisella sp. MA067296
KEGG pathway frm00280
Organism: Francisella sp. MA067296 (Prokaryotes > Bacteria > other Gammaproteobacteria > Francisella)
Derived from the reference map by orthology, which does not show that the pathway is active here.
Class: Metabolism > Amino acid metabolism

Reactions:
- L-Leucine <=> 4-Methyl-2-oxopentanoate. L-Leucine + 2-Oxoglutarate <=> 4-Methyl-2-oxopentanoate + L-Glutamate (R01090, EC 2.6.1.42). Catalysed by branched-chain amino acid aminotransferase: BBG19_0029.
- Enzyme N6-(dihydrolipoyl)lysine => Enzyme N6-(lipoyl)lysine. Enzyme N6-(dihydrolipoyl)lysine + NAD+ <=> Enzyme N6-(lipoyl)lysine + NADH + H+ (R07618, EC 1.8.1.4). Catalysed by dihydrolipoyl dehydrogenase: BBG19_0291.
- 2-Methylacetoacetyl-CoA => Propanoyl-CoA + Acetyl-CoA. Propanoyl-CoA + Acetyl-CoA <=> CoA + 2-Methylacetoacetyl-CoA (R00927, EC 2.3.1.16). Catalysed by acetyl-CoA acyltransferase: BBG19_0340.
- Acetyl-CoA <=> Acetoacetyl-CoA. 2 Acetyl-CoA <=> CoA + Acetoacetyl-CoA (R00238, EC 2.3.1.16). Catalysed by acetyl-CoA acyltransferase: BBG19_0340.
- L-Valine <=> 3-Methyl-2-oxobutanoic acid. L-Valine + 2-Oxoglutarate <=> 3-Methyl-2-oxobutanoic acid + L-Glutamate (R01214, EC 2.6.1.42). Catalysed by branched-chain amino acid aminotransferase: BBG19_0029.
- L-Isoleucine <=> (S)-3-Methyl-2-oxopentanoic acid. L-Isoleucine + 2-Oxoglutarate <=> (S)-3-Methyl-2-oxopentanoic acid + L-Glutamate (R02199, EC 2.6.1.42). Catalysed by branched-chain amino acid aminotransferase: BBG19_0029.
